Phenylpropanoid biosynthesis in Stenotrophomonas maltophilia Ab55555
Subsystem of AGORA2 Stenotrophomonas maltophilia Ab55555, a genome-scale metabolic model of Stenotrophomonas maltophilia Ab55555, version 2.01. It holds 4 reactions and 2 genes.

1. Coniferyl aldehyde:NADP oxidoreductase (CALDHOR)
   Coniferaldehyde + Water + Nicotinamide adenine dinucleotide phosphate <=> Ferulate + 2 proton + Nicotinamide adenine dinucleotide phosphate - reduced  (cytosol)
   Genes: WP_005408187.1 or A1OC_RS18145

2. Coniferyl aldehyde:NAD oxidoreductase (CALDOR)
   Coniferaldehyde + Water + Nicotinamide adenine dinucleotide <=> Ferulate + 2 proton + Nicotinamide adenine dinucleotide - reduced  (cytosol)
   Genes: A1OC_RS18145 or WP_005408187.1

3. sinapoyl aldehyde:NADP oxidoreductase (SALDOR)
   Water + Nicotinamide adenine dinucleotide phosphate + Sinapaldehyde <=> 2 proton + Nicotinamide adenine dinucleotide phosphate - reduced + Sinapate  (cytosol)
   Genes: WP_005408187.1 or A1OC_RS18145

4. sinapoyl aldehyde:NAD oxidoreductase (SPLALDOR)
   Water + Nicotinamide adenine dinucleotide + Sinapaldehyde <=> 2 proton + Nicotinamide adenine dinucleotide - reduced + Sinapate  (cytosol)
   Genes: A1OC_RS18145 or WP_005408187.1

Genes: WP_005408187.1, A1OC_RS18145